A KEGG organism pathway
Organism: Aerococcus sanguinicola (Prokaryotes > Bacteria > Bacilli > Aerococcus)
Derived from the reference map by orthology, which does not show that the pathway is active here.

Genes:
  AWM72_01135: 30S ribosomal protein S1 [K02945]
  AWM72_08065: 30S ribosomal protein S2 [K02967]
  AWM72_03160: 30S ribosomal protein S3 [K02982]
  AWM72_01360: 30S ribosomal protein S4 [K02986]
  AWM72_03110: 30S ribosomal protein S5 [K02988]
  AWM72_04065: 30S ribosomal protein S6 [K02990]
  AWM72_03245: 30S ribosomal protein S7 [K02992]
  AWM72_03125: 30S ribosomal protein S8 [K02994]
  AWM72_03015: 30S ribosomal protein S9 [K02996]
  AWM72_03195: 30S ribosomal protein S10 [K02946]
  AWM72_03075: 30S ribosomal protein S11 [K02948]
  AWM72_03250: 30S ribosomal protein S12 [K02950]
  AWM72_03080: 30S ribosomal protein S13 [K02952]
  AWM72_01910: 30S ribosomal protein S15 [K02956]
  rpsP (AWM72_01745): 30S ribosomal protein S16 [K02959]
  AWM72_03145: 30S ribosomal protein S17 [K02961]
  AWM72_03170: 30S ribosomal protein S19 [K02965]
  AWM72_01930: 30S ribosomal protein S20 [K02968]
  AWM72_04765: 50S ribosomal protein L1 [K02863]
  rplB (AWM72_03175): 50S ribosomal protein L2 [K02886]
  AWM72_03190: 50S ribosomal protein L3 [K02906]
  AWM72_03185: 50S ribosomal protein L4 [K02926]
  AWM72_03130: 50S ribosomal protein L5 [K02931]
  AWM72_03120: 50S ribosomal protein L6 [K02933]
  rplL (AWM72_04790): 50S ribosomal protein L7/L12 [K02935]
  AWM72_04050: 50S ribosomal protein L9 [K02939]
  AWM72_04785: 50S ribosomal protein L10 [K02864]
  AWM72_04760: 50S ribosomal protein L11 [K02867]
  AWM72_03020: 50S ribosomal protein L13 [K02871]
  AWM72_03140: 50S ribosomal protein L14 [K02874]
  AWM72_03100: 50S ribosomal protein L15 [K02876]
  AWM72_03155: 50S ribosomal protein L16 [K02878]
  AWM72_03065: 50S ribosomal protein L17 [K02879]
  AWM72_03115: 50S ribosomal protein L18 [K02881]
  rplS (AWM72_01675): 50S ribosomal protein L19 [K02884]
  AWM72_06945: 50S ribosomal protein L20 [K02887]
  AWM72_00830: 50S ribosomal protein L21 [K02888]
  AWM72_03165: 50S ribosomal protein L22 [K02890]
  AWM72_03180: 50S ribosomal protein L23 [K02892]
  AWM72_03135: 50S ribosomal protein L24 [K02895]
  AWM72_02175: 50S ribosomal protein L25 [K02897]
  AWM72_00820: 50S ribosomal protein L27 [K02899]
  AWM72_01815: 50S ribosomal protein L28 [K02902]
  AWM72_03150: 50S ribosomal protein L29 [K02904]
  AWM72_03105: 50S ribosomal protein L30 [K02907]
  rpmE2 (AWM72_05310): 50S ribosomal protein L31 [K02909]
  AWM72_07495: 50S ribosomal protein L33 [K02913]
  rpmI (AWM72_06940): 50S ribosomal protein L35 [K02916]
  AWM72_01040: 16S ribosomal RNA [K01977]
  AWM72_03435: 16S ribosomal RNA [K01977]
  AWM72_04310: 16S ribosomal RNA [K01977]
  AWM72_06605: 16S ribosomal RNA [K01977]
  AWM72_01035: 23S ribosomal RNA [K01980]
  AWM72_03430: 23S ribosomal RNA [K01980]
  AWM72_06620: 23S ribosomal RNA [K01980]
  AWM72_04325: 23S ribosomal RNA [K01980]
  rrf (AWM72_04330): 5S ribosomal RNA [K01985]
  rrf (AWM72_06625): 5S ribosomal RNA [K01985]
  rrf (AWM72_03425): 5S ribosomal RNA [K01985]
  rrf (AWM72_01030): 5S ribosomal RNA [K01985]

The pathway described above: Ribosome - Aerococcus sanguinicola
KEGG pathway asan03010
Class: Genetic Information Processing > Translation
